Cell cycle organisation > DNA replication > telomere replication > telomerase ribonucleoprotein complex > associated component POT
Helianthus annuus, MapMan bin assignment (PLAZA 5.0)

Identifier: 13.2.5.1.2
Parent bin: Cell cycle organisation > DNA replication > telomere replication > telomerase ribonucleoprotein complex

Genes assigned to this bin (1):
- HanXRQChr14g0447361
